A KEGG organism pathway
Organism: Pseudoalteromonas shioyasakiensis (Prokaryotes > Bacteria > other Gammaproteobacteria > Pseudoalteromonas)
Projected from a reference pathway through KEGG orthologs, so not all of it need apply to this organism.

## Reactions
2,5-Dichloro-carboxymethylenebut-2-en-4-olide => 2,5-Dichloro-4-oxohex-2-enedioate. 2,5-Dichloro-carboxymethylenebut-2-en-4-olide + H2O <=> 2,5-Dichloro-4-oxohex-2-enedioate (R06835, EC 3.1.1.45). Catalysed by carboxymethylenebutenolidase: KQ246_01440, KQ246_09235.
cis-2-Chloro-4-carboxymethylenebut-2-en-1,4-olide => 2-Chloromaleylacetate. cis-2-Chloro-4-carboxymethylenebut-2-en-1,4-olide + H2O <=> 2-Chloromaleylacetate (R05511, EC 3.1.1.45). Catalysed by carboxymethylenebutenolidase: KQ246_01440, KQ246_09235.
trans-4-Carboxymethylenebut-2-en-4-olide => 2-Maleylacetate. trans-4-Carboxymethylenebut-2-en-4-olide + H2O <=> 2-Maleylacetate (R06838, EC 3.1.1.45). Catalysed by carboxymethylenebutenolidase: KQ246_01440, KQ246_09235.
cis-4-Carboxymethylenebut-2-en-4-olide => 2-Maleylacetate. cis-4-Carboxymethylenebut-2-en-4-olide + H2O <=> 2-Maleylacetate (R03893, EC 3.1.1.45). Catalysed by carboxymethylenebutenolidase: KQ246_01440, KQ246_09235.
Protoanemonin => cis-Acetylacrylate. Protoanemonin + H2O <=> cis-Acetylacrylate (R05510, EC 3.1.1.45). Catalysed by carboxymethylenebutenolidase: KQ246_01440, KQ246_09235.
2,3,5-Trichlorodienelactone => 2,3,5-Trichloromaleylacetate. 2,3,5-Trichlorodienelactone + H2O <=> 2,3,5-Trichloromaleylacetate (R09136, EC 3.1.1.45). Catalysed by carboxymethylenebutenolidase: KQ246_01440, KQ246_09235.

The pathway described above: Chlorocyclohexane and chlorobenzene degradation - Pseudoalteromonas shioyasakiensis
KEGG pathway psho00361
Class: Metabolism > Xenobiotics biodegradation and metabolism
